Tyrosine, Tryptophan, and Phenylalanine Metabolism in Gordonia bronchialis DSM 43247
Subsystem of EMBL GEMs Gordonia bronchialis DSM 43247, a genome-scale metabolic model of Gordonia bronchialis DSM 43247. It holds 18 reactions and 18 genes.
The model file names no subsystems; reactions are grouped by the subsystem or pathway that their identifiers have in BiGG, VMH, KEGG or MetaCyc, so a group may be only a fragment of its pathway.

1. 3-deoxy-D-arabino-heptulosonate 7-phosphate synthetase (DDPA), EC 2.5.1.54
   D-Erythrose 4-phosphate + H2O + Phosphoenolpyruvate -> 2-Dehydro-3-deoxy-D-arabino-heptonate 7-phosphate + Phosphate  (cytosol)
   Genes: WP_012833483.1 or WP_012834760.1

2. 3-dehydroquinate synthase (DHQS), EC 4.2.3.4
   2-Dehydro-3-deoxy-D-arabino-heptonate 7-phosphate -> 3-Dehydroquinate + Phosphate  (cytosol)
   Genes: WP_012834127.1

3. 3-dehydroquinate dehydratase, irreversible (DHQTi), EC 4.2.1.10
   3-Dehydroquinate -> 3-Dehydroshikimate + H2O  (cytosol)
   Genes: WP_012832182.1

4. Shikimate dehydrogenase (SHK3Dr), EC 1.1.1.282
   3-Dehydroshikimate + H+ + NADPH <-> NADP+ + Shikimate  (cytosol)
   Genes: WP_012834123.1 or WP_012834527.1

5. Shikimate kinase (SHKK), EC 2.7.1.71
   ATP + Shikimate -> ADP + H+ + Shikimate 5-phosphate  (cytosol)
   Genes: WP_012834126.1

6. 3-phosphoshikimate 1-carboxyvinyltransferase (PSCVT), EC 2.5.1.19
   Phosphoenolpyruvate + Shikimate 5-phosphate <-> 5-O-(1-Carboxyvinyl)-3-phosphoshikimate + Phosphate  (cytosol)
   Genes: WP_012835291.1

7. Chorismate synthase (CHORS), EC 4.2.3.5
   5-O-(1-Carboxyvinyl)-3-phosphoshikimate -> Chorismate + Phosphate  (cytosol)
   Genes: WP_012834125.1

8. Anthranilate synthase (ANS), EC 4.1.3.27
   Chorismate + L-Glutamine -> Anthranilate + L-Glutamate + H+ + Pyruvate  (cytosol)
   Genes: WP_012834674.1

9. Anthranilate phosphoribosyltransferase (ANPRT), EC 2.4.2.18
   Anthranilate + 5-Phospho-alpha-D-ribose 1-diphosphate -> Diphosphate + N-(5-Phospho-D-ribosyl)anthranilate  (cytosol)
   Genes: WP_012834776.1

10. Phosphoribosylanthranilate isomerase (irreversible) (PRAIi), EC 5.3.1.24
   N-(5-Phospho-D-ribosyl)anthranilate -> 1-(2-Carboxyphenylamino)-1-deoxy-D-ribulose 5-phosphate  (cytosol)
   Genes: WP_012834679.1

11. Indole-3-glycerol-phosphate synthase (IGPS), EC 4.1.1.48
   1-(2-Carboxyphenylamino)-1-deoxy-D-ribulose 5-phosphate + H+ -> C'-(3-Indolyl)-glycerol 3-phosphate + CO2 + H2O  (cytosol)
   Genes: WP_012834672.1

12. Tryptophan synthase (indoleglycerol phosphate) (TRPS3), EC 4.2.1.20
   C'-(3-Indolyl)-glycerol 3-phosphate -> Glyceraldehyde 3-phosphate + Indole  (cytosol)

13. Tryptophan synthase (indole) (TRPS2), EC 4.2.1.20
   Indole + L-Serine -> H2O + L-Tryptophan  (cytosol)
   Genes: WP_012836371.1

14. Phenylalanine transaminase (PHETA1), EC 2.6.1.9
   2-Oxoglutarate + L-Phenylalanine <-> L-Glutamate + Phenylpyruvate  (cytosol)
   Genes: WP_012833186.1 or WP_012835747.1

15. Tyrosine transaminase (TYRTA), EC 2.6.1.1, 2.6.1.5, 2.6.1.57
   2-Oxoglutarate + L-Tyrosine <-> 3-(4-Hydroxyphenyl)pyruvate + L-Glutamate  (cytosol)
   Genes: WP_012833186.1

16. Chorismate mutase (CHORM), EC 5.4.99.5
   Chorismate -> Prephenate  (cytosol)

17. Prephenate dehydrogenase (PPND), EC 1.3.1.12
   NAD+ + Prephenate -> 3-(4-Hydroxyphenyl)pyruvate + CO2 + NADH  (cytosol)
   Genes: WP_012832241.1

18. Prephenate dehydratase (PPNDH), EC 4.2.1.91
   H+ + Prephenate -> CO2 + H2O + Phenylpyruvate  (cytosol)
   Genes: WP_012832115.1